Organism: Letharia columbiana. Proteins placed by automatic annotation (unreviewed entries).

Sub-pathway: XMP from IMP
Step 1 of 1: IMP dehydrogenase (EC 1.1.1.205). Genes: HO173_004278 (A0A8H6FYX4)
  IMP + NAD(+) + H2O = XMP + NADH + H(+) [RHEA:11708]

Pathway: XMP biosynthesis via de novo pathway (purine metabolism) in Letharia columbiana.
